EMBL GEMs Sediminimonas qiaohouensis DSM 21189: Membrane Lipid Metabolism
Organism: Sediminimonas qiaohouensis DSM 21189
53 reactions and 42 genes.
The model file names no subsystems; reactions are grouped by the subsystem or pathway that their identifiers have in BiGG, VMH, KEGG or MetaCyc, so a group may be only a fragment of its pathway.

- Butanoyl-CoA + FAD ⇌ Crotonoyl-CoA + FADH2 in the cytosol. Acyl-CoA dehydrogenase (butanoyl-CoA) (EC 1.3.99.3), encoded by WP_026756524.1 or WP_026756578.1 or WP_026757483.1 or WP_026757567.1 or WP_037373861.1 or WP_037374161.1.
- (S)-3-Hydroxybutanoyl-CoA ⇌ Crotonoyl-CoA + H2O in the cytosol. 3-hydroxyacyl-CoA dehydratase (3-hydroxybutanoyl-CoA) (EC 4.2.1.55), encoded by WP_026757574.1 or WP_026758039.1 or WP_026758452.1 or WP_026758461.1 or WP_026758509.1 or WP_026759047.1 or WP_051202993.1 or WP_084627329.1.
- FAD + Hexanoyl-CoA (n-C6:0CoA) ⇌ FADH2 + Trans-Hex-2-enoyl-CoA in the cytosol. Acyl-CoA dehydrogenase (hexanoyl-CoA) (EC 1.3.99.3), encoded by WP_026756524.1 or WP_026756578.1 or WP_026757483.1 or WP_026757567.1 or WP_037373861.1 or WP_037374161.1.
- (S)-3-Hydroxyhexanoyl-CoA ⇌ H2O + Trans-Hex-2-enoyl-CoA in the cytosol. 3-hydroxyacyl-CoA dehydratase (3-hydroxyhexanoyl-CoA) (EC 4.2.1.74), encoded by WP_026757574.1 or WP_026758039.1 or WP_026758452.1 or WP_026758461.1 or WP_026758509.1 or WP_026759047.1 or WP_051202993.1 or WP_084627329.1.
- FAD + Octanoyl-CoA (n-C8:0CoA) ⇌ FADH2 + Trans-Oct-2-enoyl-CoA in the cytosol. Acyl-CoA dehydrogenase (octanoyl-CoA) (EC 1.3.99.3), encoded by WP_026756524.1 or WP_026756578.1 or WP_026757483.1 or WP_026757567.1 or WP_037373861.1 or WP_037374161.1.
- (S)-3-Hydroxyoctanoyl-CoA ⇌ H2O + Trans-Oct-2-enoyl-CoA in the cytosol. 3-hydroxyacyl-CoA dehydratase (3-hydroxyoctanoyl-CoA) (EC 4.2.1.74), encoded by WP_026757574.1 or WP_026758039.1 or WP_026758452.1 or WP_026758461.1 or WP_026758509.1 or WP_026759047.1 or WP_051202993.1 or WP_084627329.1.
- Dodecanoyl-CoA (n-C12:0CoA) + FAD → Trans-Dodec-2-enoyl-CoA + FADH2 in the cytosol. Acyl-CoA dehydrogenase (dodecanoyl-CoA) (EC 1.3.99.3), encoded by WP_026756524.1 or WP_026756578.1 or WP_026757483.1 or WP_026757567.1 or WP_037373861.1 or WP_037374161.1.
- (S)-3-Hydroxydodecanoyl-CoA ⇌ Trans-Dodec-2-enoyl-CoA + H2O in the cytosol. 3-hydroxyacyl-CoA dehydratase (3-hydroxydodecanoyl-CoA) (EC 4.2.1.74), encoded by WP_026757574.1 or WP_026758039.1 or WP_026758452.1 or WP_026758461.1 or WP_026758509.1 or WP_026759047.1 or WP_051202993.1 or WP_084627329.1.
- FAD + Tetradecanoyl-CoA (n-C14:0CoA) ⇌ FADH2 + Trans-Tetradec-2-enoyl-CoA in the cytosol. Acyl-CoA dehydrogenase (tetradecanoyl-CoA) (EC 1.3.99.3), encoded by WP_026756524.1 or WP_026756578.1 or WP_026757483.1 or WP_026757567.1 or WP_037373861.1 or WP_037374161.1.
- Tetradecenoyl-CoA (n-C14:1CoA) ⇌ Trans-Tetradec-2-enoyl-CoA in the cytosol. 3-cis-2-trans-enoyl-CoA isomerase (EC 5.3.3.8), encoded by WP_026757574.1 or WP_026758452.1 or WP_026758461.1 or WP_026759047.1 or WP_051202803.1 or WP_051202993.1.
- (S)-3-Hydroxytetradecanoyl-CoA ⇌ H2O + Trans-Tetradec-2-enoyl-CoA in the cytosol. 3-hydroxyacyl-CoA dehydratase (3-hydroxytetradecanoyl-CoA) (EC 4.2.1.74), encoded by WP_026757574.1 or WP_026758039.1 or WP_026758452.1 or WP_026758461.1 or WP_026758509.1 or WP_026759047.1 or WP_051202993.1 or WP_084627329.1.
- FAD + Stearoyl-CoA (n-C18:0CoA) ⇌ FADH2 + Trans-Octadec-2-enoyl-CoA in the cytosol. Acyl-CoA dehydrogenase (octadecanoyl-CoA), encoded by WP_026756524.1 or WP_026756578.1 or WP_026757483.1 or WP_026757567.1 or WP_037373861.1 or WP_037374161.1.
- Octadecenoyl-CoA (n-C18:1CoA) ⇌ Trans-Octadec-2-enoyl-CoA in the cytosol. 3-cis-2-trans-enoyl-CoA isomerase (EC 5.3.3.8), encoded by WP_026757574.1 or WP_026758452.1 or WP_026758461.1 or WP_026759047.1 or WP_051202803.1 or WP_051202993.1.
- (S)-3-Hydroxyoctadecanoyl-CoA ⇌ H2O + Trans-Octadec-2-enoyl-CoA in the cytosol. 3-hydroxyacyl-CoA dehydratase (3-hydroxyoctadecanoyl-CoA) (EC 4.2.1.134), encoded by WP_026757574.1 or WP_026758452.1 or WP_026758461.1 or WP_026758509.1 or WP_026759047.1 or WP_051202993.1 or WP_084627329.1.
- Hexadecenoyl-CoA (n-C16:1CoA) ⇌ Trans-Hexadec-2-enoyl-CoA in the cytosol. 3-cis-2-trans-enoyl-CoA isomerase (EC 5.3.3.8), encoded by WP_026757574.1 or WP_026758452.1 or WP_026758461.1 or WP_026759047.1 or WP_051202803.1 or WP_051202993.1.
- FAD + Palmitoyl-CoA (n-C16:0CoA) ⇌ FADH2 + Trans-Hexadec-2-enoyl-CoA in the cytosol. Acyl-CoA dehydrogenase (hexadecanoyl-CoA) (EC 1.3.99.3), encoded by WP_026756524.1 or WP_026756578.1 or WP_026757483.1 or WP_026757567.1 or WP_037373861.1 or WP_037374161.1.
- (S)-3-Hydroxyhexadecanoyl-CoA ⇌ H2O + Trans-Hexadec-2-enoyl-CoA in the cytosol. 3-hydroxyacyl-CoA dehydratase (3-hydroxyhexadecanoyl-CoA) (EC 4.2.1.74), encoded by WP_026757574.1 or WP_026758039.1 or WP_026758452.1 or WP_026758461.1 or WP_026758509.1 or WP_026759047.1 or WP_051202993.1 or WP_084627329.1.
- 2 Acetyl-CoA ⇌ Acetoacetyl-CoA + CoA in the cytosol. Acetyl-CoA C-acetyltransferase (EC 2.3.1.9), encoded by WP_026757479.1 or WP_026758250.1 or WP_026758480.1 or WP_026758500.1 or WP_026758685.1 or WP_026758925.1.
- Acetoacetyl-CoA + H+ + NADH ⇌ (S)-3-Hydroxybutanoyl-CoA + NAD+ in the cytosol. 3-hydroxyacyl-CoA dehydrogenase (acetoacetyl-CoA) (EC 1.1.1.35), encoded by WP_026758179.1 or WP_026758564.1 or WP_026759150.1 or WP_084627329.1.
- (S)-3-Hydroxybutanoyl-CoA + NAD+ → Acetoacetyl-CoA + H+ + NADH in the cytosol. 3-hydroxyacyl-CoA dehydrogenase (acetoacetyl-CoA) (EC 1.1.1.35), encoded by WP_026756559.1 or WP_026758509.1 or WP_051202803.1 or WP_084627329.1.
- Acetoacetyl-CoA + CoA → 2 Acetyl-CoA in the cytosol. 3-ketoacyl-CoA thiolase (EC 2.3.1.9), encoded by WP_026758424.1.
- Acetyl-CoA + Butanoyl-CoA ⇌ 3-Oxohexanoyl-CoA + CoA in the cytosol. Acetyl-CoA C-acyltransferase (butanoyl-CoA) (r) (EC 2.3.1.9), encoded by WP_026757479.1 or WP_026758250.1.
- 3-Oxohexanoyl-CoA + H+ + NADH ⇌ (S)-3-Hydroxyhexanoyl-CoA + NAD+ in the cytosol. 3-hydroxyacyl-CoA dehydrogenase (3-oxohexanoyl-CoA) (EC 1.1.1.35), encoded by WP_026758179.1 or WP_026758564.1 or WP_026759150.1 or WP_084627329.1.
- (S)-3-Hydroxyhexanoyl-CoA + NAD+ → 3-Oxohexanoyl-CoA + H+ + NADH in the cytosol. 3-hydroxyacyl-CoA dehydrogenase (3-oxohexanoyl-CoA) (EC 1.1.1.35), encoded by WP_026756559.1 or WP_026758509.1 or WP_051202803.1 or WP_084627329.1.
- Acetyl-CoA + Hexanoyl-CoA (n-C6:0CoA) ⇌ 3-Oxooctanoyl-CoA + CoA in the cytosol. Acetyl-CoA C-acyltransferase (hexanoyl-CoA) (r) (EC 2.3.1.9), encoded by WP_026757479.1.
- 3-Oxooctanoyl-CoA + H+ + NADH ⇌ (S)-3-Hydroxyoctanoyl-CoA + NAD+ in the cytosol. 3-hydroxyacyl-CoA dehydrogenase (3-oxooctanoyl-CoA) (EC 1.1.1.35), encoded by WP_026758179.1 or WP_026758564.1 or WP_026759150.1 or WP_084627329.1.
- (S)-3-Hydroxyoctanoyl-CoA + NAD+ → 3-Oxooctanoyl-CoA + H+ + NADH in the cytosol. 3-hydroxyacyl-CoA dehydrogenase (3-oxooctanoyl-CoA) (EC 1.1.1.35), encoded by WP_026756559.1 or WP_026758509.1 or WP_051202803.1 or WP_084627329.1.
- Acetyl-CoA + Octanoyl-CoA (n-C8:0CoA) ⇌ 3-Oxodecanoyl-CoA + CoA in the cytosol. Acetyl-CoA C-acyltransferase (octanoyl-CoA) (r) (EC 2.3.1.9), encoded by WP_026757479.1.
- 3-Oxodecanoyl-CoA + H+ + NADH ⇌ (S)-3-Hydroxydecanoyl-CoA + NAD+ in the cytosol. 3-hydroxyacyl-CoA dehydrogenase (3-oxodecanoyl-CoA) (EC 1.1.1.35), encoded by WP_026758179.1 or WP_026758564.1 or WP_026759150.1 or WP_084627329.1.
- (S)-3-Hydroxydecanoyl-CoA ⇌ Trans-Dec-2-enoyl-CoA + H2O in the cytosol. 3-hydroxyacyl-CoA dehydratase (3-hydroxydecanoyl-CoA) (EC 4.2.1.74), encoded by WP_026757574.1 or WP_026758039.1 or WP_026758452.1 or WP_026758461.1 or WP_026758509.1 or WP_026759047.1 or WP_051202993.1 or WP_084627329.1.
- Decanoyl-CoA (n-C10:0CoA) + FAD ⇌ Trans-Dec-2-enoyl-CoA + FADH2 in the cytosol. Acyl-CoA dehydrogenase (decanoyl-CoA) (EC 1.3.99.3), encoded by WP_026756524.1 or WP_026756578.1 or WP_026757483.1 or WP_026757567.1 or WP_037373861.1 or WP_037374161.1.
- (S)-3-Hydroxydecanoyl-CoA + NAD+ → 3-Oxodecanoyl-CoA + H+ + NADH in the cytosol. 3-hydroxyacyl-CoA dehydrogenase (3-oxodecanoyl-CoA) (EC 1.1.1.35), encoded by WP_026756559.1 or WP_026758509.1 or WP_051202803.1 or WP_084627329.1.
- Acetyl-CoA + Dodecanoyl-CoA (n-C12:0CoA) ⇌ 3-Oxotetradecanoyl-CoA + CoA in the cytosol. Acetyl-CoA C-acyltransferase (dodecanoyl-CoA) (r) (EC 2.3.1.9), encoded by WP_026757479.1.
- 3-Oxotetradecanoyl-CoA + H+ + NADH ⇌ (S)-3-Hydroxytetradecanoyl-CoA + NAD+ in the cytosol. 3-hydroxyacyl-CoA dehydrogenase (3-oxotetradecanoyl-CoA) (EC 1.1.1.35), encoded by WP_026758179.1 or WP_026758564.1 or WP_026759150.1 or WP_084627329.1.
- (S)-3-Hydroxytetradecanoyl-CoA + NAD+ → 3-Oxotetradecanoyl-CoA + H+ + NADH in the cytosol. 3-hydroxyacyl-CoA dehydrogenase (3-oxotetradecanoyl-CoA) (EC 1.1.1.35), encoded by WP_026756559.1 or WP_026758509.1 or WP_051202803.1 or WP_084627329.1.
- Acetyl-CoA + Tetradecanoyl-CoA (n-C14:0CoA) ⇌ 3-Oxohexadecanoyl-CoA + CoA in the cytosol. Acetyl-CoA C-acyltransferase (tetradecanoyl-CoA) (r) (EC 2.3.1.9), encoded by WP_026757479.1.
- 3-Oxohexadecanoyl-CoA + H+ + NADH ⇌ (S)-3-Hydroxyhexadecanoyl-CoA + NAD+ in the cytosol. 3-hydroxyacyl-CoA dehydrogenase (3-oxohexadecanoyl-CoA) (EC 1.1.1.35), encoded by WP_026758179.1 or WP_026758564.1 or WP_026759150.1 or WP_084627329.1.
- (S)-3-Hydroxyhexadecanoyl-CoA + NAD+ → 3-Oxohexadecanoyl-CoA + H+ + NADH in the cytosol. 3-hydroxyacyl-CoA dehydrogenase (3-oxohexadecanoyl-CoA) (EC 1.1.1.35), encoded by WP_026756559.1 or WP_026758509.1 or WP_051202803.1 or WP_084627329.1.
- 3-Oxooctadecanoyl-CoA + CoA ⇌ Acetyl-CoA + Palmitoyl-CoA (n-C16:0CoA) in the cytosol. Acetyl-CoA acyltransferase (hexadecanoyl-CoA), (r), encoded by WP_026757479.1.
- Acetyl-CoA + ATP + Bicarbonate → ADP + H+ + Malonyl-CoA + Phosphate in the cytosol. Acetyl-CoA carboxylase (EC 6.4.1.2), encoded by WP_026756771.1 and WP_026756772.1 and WP_026757122.1 and WP_026758585.1.
- Acyl carrier protein + Malonyl-CoA ⇌ CoA + Malonyl-[acyl-carrier protein] in the cytosol. Malonyl-CoA-ACP transacylase (EC 2.3.1.86), encoded by WP_026756158.1 or WP_026757158.1 or (WP_026756156.1 and WP_026756158.1).
- Acetyl-ACP + H+ + Malonyl-[acyl-carrier protein] → Acyl carrier protein + Acetoacetyl-ACP + CO2 in the cytosol. Beta-ketoacyl-ACP synthase (EC 2.3.1.86), encoded by WP_026756154.1 or WP_026756515.1 or WP_026756567.1 or WP_026757871.1 or WP_026758950.1 or (WP_026756567.1 and WP_026758950.1).
- Acyl carrier protein + Acetyl-CoA ⇌ Acetyl-ACP + CoA in the cytosol. Acetyl-CoA ACP transacylase (EC 2.3.1.86), encoded by WP_026756154.1 or WP_026756567.1 or WP_026757871.1 or (WP_026756156.1 and WP_026756567.1).
- Acetyl-CoA + H+ + Malonyl-[acyl-carrier protein] → Acetoacetyl-ACP + CO2 + CoA in the cytosol. Beta-ketoacyl-ACP synthase (2) (EC 2.3.1.180), encoded by WP_026756154.1 or WP_026756567.1 or (WP_026756567.1 and WP_026758950.1).
- Dodecanoyl-ACP (n-C12:0ACP) + 2 H+ + Malonyl-[acyl-carrier protein] + NADPH → (R)-3-Hydroxytetradecanoyl-[acyl-carrier protein] + Acyl carrier protein + CO2 + NADP+ in the cytosol. 3-hydroxy-myristoyl-ACP synthesis, encoded by (WP_026756154.1 and WP_026756157.1) or (WP_026756157.1 and WP_026757871.1) or (WP_026756567.1 and WP_026758249.1 and WP_026758950.1) or (WP_026756567.1 and WP_026758485.1 and WP_026758950.1).
- H+ + Malonyl-[acyl-carrier protein] → Acetyl-ACP + CO2 in the cytosol. Malonyl-ACP decarboxylase (EC 4.1.1.87), encoded by WP_026756154.1 or WP_026756567.1 or WP_026757871.1 or WP_026758950.1.
- 3-Oxododecanoyl-CoA + CoA → Acetyl-CoA + Decanoyl-CoA (n-C10:0CoA) in the cytosol. Acetyl-CoA C-acyltransferase (decanoyl-CoA) (r) (EC 2.3.1.9), encoded by WP_026757479.1.
- H2O + 0.02 CDPdiacylglycerol (E coli) → CMP + 2 H+ + 0.02 Phosphatidate (E.coli) in the cytosol. CDP-Diacylglycerol pyrophostatase (Ecoli), no gene assigned.
- CTP + H+ + 0.02 Phosphatidate (E.coli) ⇌ Diphosphate + 0.02 CDPdiacylglycerol (E coli) in the cytosol. CDP-Diacylglycerol synthetase (Ecoli), encoded by WP_026757847.1.
- 3-Oxododecanoyl-CoA + H+ + NADH ⇌ (S)-3-Hydroxydodecanoyl-CoA + NAD+ in the cytosol. 3-hydroxyacyl-CoA dehydrogenase (3-oxododecanoyl-CoA) (EC 1.1.1.35), encoded by WP_026758179.1 or WP_026758564.1 or WP_026759150.1 or WP_084627329.1.
- (S)-3-Hydroxydodecanoyl-CoA + NAD+ → 3-Oxododecanoyl-CoA + H+ + NADH in the cytosol. 3-hydroxyacyl-CoA dehydrogenase (3-oxododecanoyl-CoA) (EC 1.1.1.35), encoded by WP_026756559.1 or WP_026758509.1 or WP_051202803.1 or WP_084627329.1.
- 3-Oxooctadecanoyl-CoA + H+ + NADH ⇌ (S)-3-Hydroxyoctadecanoyl-CoA + NAD+ in the cytosol. 3-hydroxyacyl-CoA dehydrogenase (3-oxooctadecanoyl-CoA), peroxisomal (EC 1.1.1.35), encoded by WP_026758179.1 or WP_026758564.1 or WP_026759150.1 or WP_084627329.1.
- (S)-3-Hydroxyoctadecanoyl-CoA + NAD+ → 3-Oxooctadecanoyl-CoA + H+ + NADH in the cytosol. 3-hydroxyacyl-CoA dehydrogenase (3-oxooctadecanoyl-CoA) (EC 1.1.1.35), encoded by WP_026758509.1 or WP_051202803.1 or WP_084627329.1.